Organism: Candidatus Criblamydia sequanensis CRIB-18. Proteins placed by automatic annotation (unreviewed entries).

Member: phosphoenolpyruvate carboxykinase (GTP) (EC 4.1.1.32). Genes: pck (CSEC_1908, A0A090D2K8)
  oxaloacetate + GTP = phosphoenolpyruvate + GDP + CO2 [RHEA:10388]
Member: pyruvate, water dikinase (EC 2.7.9.2). Genes: ppsA (CSEC_2019, A0A090D2Q2)
  pyruvate + ATP + H2O = phosphoenolpyruvate + AMP + phosphate + 2 H(+) [RHEA:11364]
Member: glucose-6-phosphate isomerase (EC 5.3.1.9). Genes: pgi (CSEC_2262, A0A090D3A0)
  alpha-D-glucose 6-phosphate = beta-D-fructose 6-phosphate [RHEA:11816]
Member: triose-phosphate isomerase (EC 5.3.1.1). Genes: tpiA (CSEC_2393, A0A090E3T0)
  D-glyceraldehyde 3-phosphate = dihydroxyacetone phosphate [RHEA:18585]

Pathway: gluconeogenesis (carbohydrate biosynthesis) in Candidatus Criblamydia sequanensis CRIB-18.
